# Glycerophospholipid metabolism - Methanothermobacter thermautotrophicus
KEGG pathway mth00564
Organism: Methanothermobacter thermautotrophicus (Prokaryotes > Archaea > Methanobacteriota > Methanothermobacter)
The steps and any description are KEGG's general ones. This genome's genes are matched to them by orthology.
Class: Metabolism > Lipid metabolism

## Reactions
  Phosphatidylserine => Phosphatidylethanolamine. Phosphatidylserine <=> Phosphatidylethanolamine + CO2 (R02055, EC 4.1.1.65). Catalysed by phosphatidylserine decarboxylase: MTH_1026.
  sn-Glycerol 3-phosphate <=> Glycerone phosphate. sn-Glycerol 3-phosphate + NAD+ <=> Glycerone phosphate + NADH + H+ (R00842, EC 1.1.1.94). Catalysed by glycerol-3-phosphate dehydrogenase (NAD(P)+): MTH_368.
  Glycerone phosphate => sn-Glycerol 1-phosphate. sn-Glycerol 1-phosphate + NAD+ <=> Glycerone phosphate + NADH + H+ (R05679, EC 1.1.1.261). Catalysed by glycerol-1-phosphate dehydrogenase [NAD(P)+]: MTH_610.
  sn-Glycerol 1-phosphate => 3-(O-Geranylgeranyl)-sn-glycerol 1-phosphate. Geranylgeranyl diphosphate + sn-Glycerol 1-phosphate <=> Diphosphate + 3-(O-Geranylgeranyl)-sn-glycerol 1-phosphate (R04158, EC 2.5.1.41). Catalysed by phosphoglycerol geranylgeranyltransferase: MTH_552.
  3-(O-Geranylgeranyl)-sn-glycerol 1-phosphate => 2,3-Bis-(O-geranylgeranyl)-sn-glycerol 1-phosphate. Geranylgeranyl diphosphate + 3-(O-Geranylgeranyl)-sn-glycerol 1-phosphate <=> Diphosphate + 2,3-Bis-(O-geranylgeranyl)-sn-glycerol 1-phosphate (R04520, EC 2.5.1.42). Catalysed by geranylgeranylglycerol-phosphate geranylgeranyltransferase: MTH_1098.
  2,3-Bis-(O-geranylgeranyl)-sn-glycerol 1-phosphate => CDP-2,3-bis-(O-geranylgeranyl)-sn-glycerol. CTP + 2,3-Bis-(O-geranylgeranyl)-sn-glycerol 1-phosphate <=> Diphosphate + CDP-2,3-bis-(O-geranylgeranyl)-sn-glycerol (R08966, EC 2.7.7.67). Catalysed by CDP-2,3-bis-(O-geranylgeranyl)-sn-glycerol synthase: MTH_832.
  CDP-2,3-bis-(O-geranylgeranyl)-sn-glycerol => 2,3-Bis-(O-geranylgeranyl)-sn-glycero-1-phospho-L-serine. CDP-2,3-bis-(O-geranylgeranyl)-sn-glycerol + L-Serine <=> CMP + 2,3-Bis-(O-geranylgeranyl)-sn-glycero-1-phospho-L-serine (R10255, EC 2.7.8.38). Catalysed by archaetidylserine synthase: MTH_1027.
  2,3-Bis-(O-geranylgeranyl)-sn-glycerol 1-phosphate => 2,3-Bis-(O-phytanyl)-sn-glycerol 1-phosphate. 2,3-Bis-(O-phytanyl)-sn-glycerol 1-phosphate + 8 NAD+ <=> 2,3-Bis-(O-geranylgeranyl)-sn-glycerol 1-phosphate + 8 NADH + 8 H+ (R10325, EC 1.3.1.101). Catalysed by digeranylgeranylglycerophospholipid reductase: MTH_1718, MTH_277.
  2,3-Bis-(O-geranylgeranyl)-sn-glycerol 1-phosphate => 2,3-Bis-(O-phytanyl)-sn-glycerol 1-phosphate. 2,3-Bis-(O-phytanyl)-sn-glycerol 1-phosphate + 8 NADP+ <=> 2,3-Bis-(O-geranylgeranyl)-sn-glycerol 1-phosphate + 8 NADPH + 8 H+ (R10326, EC 1.3.1.101). Catalysed by digeranylgeranylglycerophospholipid reductase: MTH_1718, MTH_277.
  2,3-Bis-(O-geranylgeranyl)-sn-glycerol 1-phosphate => 2,3-Bis-(O-phytanyl)-sn-glycerol 1-phosphate. 2,3-Bis-(O-phytanyl)-sn-glycerol 1-phosphate + Acceptor <=> 2,3-Bis-(O-geranylgeranyl)-sn-glycerol 1-phosphate + Reduced acceptor (R10331, EC 1.3.7.11). Catalysed by digeranylgeranylglycerophospholipid reductase: MTH_1718, MTH_277.
  Glycerone phosphate => sn-Glycerol 1-phosphate. sn-Glycerol 1-phosphate + NADP+ <=> Glycerone phosphate + NADPH + H+ (R05680, EC 1.1.1.261). Catalysed by glycerol-1-phosphate dehydrogenase [NAD(P)+]: MTH_610.
  sn-Glycerol 3-phosphate <=> Glycerone phosphate. sn-Glycerol 3-phosphate + NADP+ <=> Glycerone phosphate + NADPH + H+ (R00844, EC 1.1.1.94). Catalysed by glycerol-3-phosphate dehydrogenase (NAD(P)+): MTH_368.

## Compounds on the reference map, across all species
Acyl-CoA; L-Serine; Acetaldehyde; sn-Glycerol 3-phosphate; Glycerone phosphate; Choline; Phosphatidylcholine; Ethanolamine; CDP-diacylglycerol; CDP-choline; Phosphatidylglycerol; Ethanolamine phosphate; Phosphatidylethanolamine; Phosphatidate; CDP-glycerol; CDP-ethanolamine; Choline phosphate; sn-Glycerol 1-phosphate; 1,2-Diacyl-sn-glycerol; sn-Glycero-3-phosphocholine; 1-Acyl-sn-glycerol 3-phosphate; 1-Phosphatidyl-D-myo-inositol; N-Methylethanolamine phosphate; sn-Glycero-3-phosphoethanolamine; Phosphatidyl-N-methylethanolamine; Acetylcholine; Phosphatidylserine; Acylglycerone phosphate; 1-Acylglycerophosphoinositol; L-Serine-phosphoethanolamine; Phosphatidylglycerophosphate; 2-Acyl-sn-glycerol 3-phosphate; 1-Acyl-sn-glycero-3-phosphocholine; 2-Acyl-sn-glycero-3-phosphocholine; Phosphatidyl-N-dimethylethanolamine; 1-Acyl-sn-glycero-3-phosphoethanolamine; 3-(O-Geranylgeranyl)-sn-glycerol 1-phosphate; 2,3-Bis-(O-geranylgeranyl)-sn-glycerol 1-phosphate; 2-Acyl-sn-glycero-3-phosphoethanolamine; 2-Acyl-sn-glycero-3-phosphoserine; Aminoacyl-phosphatidylglycerol; Cardiolipin; Triethanolamine; Diethanolamine; Phosphodimethylethanolamine; CDP-2,3-bis-(O-geranylgeranyl)-sn-glycerol; 1-Acyl-sn-glycero-3-phosphoserine; 1-Acyl-sn-glycero-3-phosphoglycerol; Monolysocardiolipin; Diacylglycerylhomoserine; Diacylglyceryl-N,N,N-trimethylhomoserine; 2,3-Bis-(O-geranylgeranyl)-sn-glycero-1-phospho-L-serine; 2,3-Bis-(O-phytanyl)-sn-glycerol 1-phosphate; Heptaprenylglyceryl phosphate; Heptaprenylglycerol; Diacetylheptaprenylglycerol

## Related pathways
  Glycolysis / Gluconeogenesis; Glycine, serine and threonine metabolism; Inositol phosphate metabolism; Pyruvate metabolism
